Protein glycosylation in Mitosporidium daphniae

Class: Protein modification. Proteins placed by automatic annotation (unreviewed entries).

Member: UDP-N-acetylglucosamine--dolichyl-phosphate N-acetylglucosaminephosphotransferase (EC 2.7.8.15). Genes: DI09_284p10 (A0A098VVJ2)
  a di-trans,poly-cis-dolichyl phosphate + UDP-N-acetyl-alpha-D-glucosamine = an N-acetyl-alpha-D-glucosaminyl-diphospho-di-trans,poly-cis-dolichol + UMP [RHEA:13289]
Member: dolichyl-phosphate-mannose--protein mannosyltransferase (EC 2.4.1.109). Genes: DI09_62p10 (A0A098VNE3), DI09_99p10 (A0A098VQH2), DI09_312p10 (A0A098VRA6)
  a di-trans,poly-cis-dolichyl beta-D-mannosyl phosphate + L-seryl-[protein] = 3-O-(alpha-D-mannosyl)-L-seryl-[protein] + a di-trans,poly-cis-dolichyl phosphate + H(+) [RHEA:17377]
  a di-trans,poly-cis-dolichyl beta-D-mannosyl phosphate + L-threonyl-[protein] = 3-O-(alpha-D-mannosyl)-L-threonyl-[protein] + a di-trans,poly-cis-dolichyl phosphate + H(+) [RHEA:53396]
Member: dolichyl-diphosphooligosaccharide--protein glycotransferase (EC 2.4.99.18). Genes: DI09_1p180 (A0A098VSU7)
  a di-trans,poly-cis-dolichyl diphosphooligosaccharide + L-asparaginyl-[protein] = N(4)-(oligosaccharide-(1->4)-N-acetyl-beta-D-glucosaminyl-(1->4)-N-acetyl-beta-D-glucosaminyl)-L-asparaginyl-[protein] + a di-trans,poly-cis-dolichyl diphosphate + H(+) [RHEA:22980]
Member: GDP-Man:Man1GlcNAc2-PP-dolichol alpha-1,3-mannosyltransferase (EC 2.4.1.132); GDP-Man:Man2GlcNAc2-PP-dolichol alpha-1,6-mannosyltransferase (EC 2.4.1.257). Genes: DI09_221p10 (A0A098VT87), DI09_10p380 (A0A098VZF8)
  a beta-D-Man-(1->4)-beta-D-GlcNAc-(1->4)-alpha-D-GlcNAc-diphospho-di-trans,poly-cis-dolichol + GDP-alpha-D-mannose = an alpha-D-Man-(1->3)-beta-D-Man-(1->4)-beta-D-GlcNAc-(1->4)-alpha-D-GlcNAc-diphospho-di-trans,poly-cis-dolichol + GDP + H(+) [RHEA:29515]
  an alpha-D-Man-(1->3)-beta-D-Man-(1->4)-beta-D-GlcNAc-(1->4)-alpha-D-GlcNAc-diphospho-di-trans,poly-cis-dolichol + GDP-alpha-D-mannose = an alpha-D-Man-(1->3)-[alpha-D-Man-(1->6)]-beta-D-Man-(1->4)-beta-D-GlcNAc-(1->4)-alpha-D-GlcNAc-diphospho-di-trans,poly-cis-dolichol + GDP + H(+) [RHEA:29519]
Member: GDP-Man:Man2GlcNAc2-PP-dolichol alpha-1,6-mannosyltransferase (EC 2.4.1.257); GDP-Man:Man1GlcNAc2-PP-dolichol alpha-1,3-mannosyltransferase (EC 2.4.1.132). Genes: DI09_163p70 (A0A098VU74), DI09_103p20 (A0A098VZL9)
  an alpha-D-Man-(1->3)-beta-D-Man-(1->4)-beta-D-GlcNAc-(1->4)-alpha-D-GlcNAc-diphospho-di-trans,poly-cis-dolichol + GDP-alpha-D-mannose = an alpha-D-Man-(1->3)-[alpha-D-Man-(1->6)]-beta-D-Man-(1->4)-beta-D-GlcNAc-(1->4)-alpha-D-GlcNAc-diphospho-di-trans,poly-cis-dolichol + GDP + H(+) [RHEA:29519]
  a beta-D-Man-(1->4)-beta-D-GlcNAc-(1->4)-alpha-D-GlcNAc-diphospho-di-trans,poly-cis-dolichol + GDP-alpha-D-mannose = an alpha-D-Man-(1->3)-beta-D-Man-(1->4)-beta-D-GlcNAc-(1->4)-alpha-D-GlcNAc-diphospho-di-trans,poly-cis-dolichol + GDP + H(+) [RHEA:29515]
Member: dolichyl-phosphate-mannose--protein mannosyltransferase (EC 2.4.1.109). Genes: DI09_40p20 (A0A098VU30)
  a di-trans,poly-cis-dolichyl beta-D-mannosyl phosphate + L-threonyl-[protein] = 3-O-(alpha-D-mannosyl)-L-threonyl-[protein] + a di-trans,poly-cis-dolichyl phosphate + H(+) [RHEA:53396]
  a di-trans,poly-cis-dolichyl beta-D-mannosyl phosphate + L-seryl-[protein] = 3-O-(alpha-D-mannosyl)-L-seryl-[protein] + a di-trans,poly-cis-dolichyl phosphate + H(+) [RHEA:17377]
Other members. Genes: DI09_60p160 (A0A098VPA5), DI09_218p20 (A0A098VST7), DI09_159p30 (A0A098VUC9)
